Cell cycle organisation > mitosis and meiosis > sister chromatid separation > spindle assembly checkpoint machinery
Oropetium thomaeum, MapMan bin assignment (PLAZA 5.0)

Identifier: 13.3.4.5
Parent bin: Cell cycle organisation > mitosis and meiosis > sister chromatid separation
Child terms with annotated genes: Cell cycle organisation > mitosis and meiosis > sister chromatid separation > spindle assembly checkpoint machinery > mitotic checkpoint kinase (BUB1) (1); Cell cycle organisation > mitosis and meiosis > sister chromatid separation > spindle assembly checkpoint machinery > checkpoint protein (BUB3) (2); Cell cycle organisation > mitosis and meiosis > sister chromatid separation > spindle assembly checkpoint machinery > checkpoint protein (MAD1) (1); Cell cycle organisation > mitosis and meiosis > sister chromatid separation > spindle assembly checkpoint machinery > checkpoint protein (MAD2) (2); Cell cycle organisation > mitosis and meiosis > sister chromatid separation > spindle assembly checkpoint machinery > checkpoint protein (MAD3/BUBR1) (2); Cell cycle organisation > mitosis and meiosis > sister chromatid separation > spindle assembly checkpoint machinery > mitotic checkpoint kinase (MPS1) (1); Cell cycle organisation > mitosis and meiosis > sister chromatid separation > spindle assembly checkpoint machinery > checkpoint protein (TANMEI) (1); Cell cycle organisation > mitosis and meiosis > sister chromatid separation > spindle assembly checkpoint machinery > checkpoint protein (RAD17) (1)

Cell cycle organisation > mitosis and meiosis > sister chromatid separation > spindle assembly checkpoint machinery > mitotic checkpoint kinase (BUB1) (1):
Ot_Chr7_g13430

Cell cycle organisation > mitosis and meiosis > sister chromatid separation > spindle assembly checkpoint machinery > checkpoint protein (BUB3) (2):
Ot_Chr4_g07631, Ot_Chr4_g26678

Cell cycle organisation > mitosis and meiosis > sister chromatid separation > spindle assembly checkpoint machinery > checkpoint protein (MAD1) (1):
Ot_Chr3_gn34248

Cell cycle organisation > mitosis and meiosis > sister chromatid separation > spindle assembly checkpoint machinery > checkpoint protein (MAD2) (2):
Ot_Chr6_g11942 Ot_Un198_gn40746

Cell cycle organisation > mitosis and meiosis > sister chromatid separation > spindle assembly checkpoint machinery > checkpoint protein (MAD3/BUBR1) (2):
Ot_Chr1_g18466, Ot_Chr2_g22084

Cell cycle organisation > mitosis and meiosis > sister chromatid separation > spindle assembly checkpoint machinery > mitotic checkpoint kinase (MPS1) (1):
Ot_Chr4_g08064

Cell cycle organisation > mitosis and meiosis > sister chromatid separation > spindle assembly checkpoint machinery > checkpoint protein (TANMEI) (1):
Ot_Chr10_g16993

Cell cycle organisation > mitosis and meiosis > sister chromatid separation > spindle assembly checkpoint machinery > checkpoint protein (RAD17) (1):
Ot_Chr4_g00769
